MapMan bin: Protein homeostasis > ubiquitin-proteasome system > ubiquitin-fold protein conjugation > ubiquitin conjugation (ubiquitylation)
Species: Manihot esculenta
Database: MapMan bin assignment (MapMan store resource 540)
Identifier: 19.2.2.1
Parent bin: Protein homeostasis > ubiquitin-proteasome system > ubiquitin-fold protein conjugation
Child terms with annotated genes: Protein homeostasis > ubiquitin-proteasome system > ubiquitin-fold protein conjugation > ubiquitin conjugation (ubiquitylation) > ubiquitin-fold protein (UBQ) (8); Protein homeostasis > ubiquitin-proteasome system > ubiquitin-fold protein conjugation > ubiquitin conjugation (ubiquitylation) > ubiquitin-activating E1 protein (UBA) (3); Protein homeostasis > ubiquitin-proteasome system > ubiquitin-fold protein conjugation > ubiquitin conjugation (ubiquitylation) > ubiquitin-conjugating E2 protein (UBC) (24); Protein homeostasis > ubiquitin-proteasome system > ubiquitin-fold protein conjugation > ubiquitin conjugation (ubiquitylation) > ubiquitin-ligase E3 activities (325); Protein homeostasis > ubiquitin-proteasome system > ubiquitin-fold protein conjugation > ubiquitin conjugation (ubiquitylation) > polyubiquitination (16); Protein homeostasis > ubiquitin-proteasome system > ubiquitin-fold protein conjugation > ubiquitin conjugation (ubiquitylation) > regulatory protein (DA1) of ubiquitin receptor activity (5)

Protein homeostasis > ubiquitin-proteasome system > ubiquitin-fold protein conjugation > ubiquitin conjugation (ubiquitylation) > ubiquitin-fold protein (UBQ) (8):
- LOC110604415 (polyubiquitin)
- manes.10g122500
- LOC110604293 (polyubiquitin)
- LOC110613784 (polyubiquitin)
- manes.10g122600
- manes.10g049100
- LOC110619528 (polyubiquitin)
- LOC110626567 (polyubiquitin)

Protein homeostasis > ubiquitin-proteasome system > ubiquitin-fold protein conjugation > ubiquitin conjugation (ubiquitylation) > ubiquitin-activating E1 protein (UBA) (3):
LOC110609169, LOC110606794, LOC110622026

Protein homeostasis > ubiquitin-proteasome system > ubiquitin-fold protein conjugation > ubiquitin conjugation (ubiquitylation) > ubiquitin-conjugating E2 protein (UBC) (24):
- LOC110614461 (probable ubiquitin-conjugating enzyme E2 18)
- LOC110611457 (ubiquitin-conjugating enzyme E2 32)
- LOC110609519 (ubiquitin-conjugating enzyme E2 22)
- LOC110609204 (ubiquitin-conjugating enzyme E2 4)
- LOC110601618 (probable ubiquitin-conjugating enzyme E2 16)
- LOC110600806 (ubiquitin-conjugating enzyme E2 36)
- LOC110602608 (ubiquitin-conjugating enzyme E2 32)
- LOC110618081 (ubiquitin-conjugating enzyme E2 27)
- LOC110621296 (ubiquitin-conjugating enzyme E2 2)
- LOC110599737 (ubiquitin-conjugating enzyme E2 2)
- LOC110610247 (ubiquitin-conjugating enzyme E2 36)
- LOC110626812 (ubiquitin-conjugating enzyme E2 34)
- LOC110615314 (ubiquitin-conjugating enzyme E2 4)
- LOC110609205 (ubiquitin-conjugating enzyme E2 4)
- LOC110601050 (ubiquitin-conjugating enzyme E2-23 kDa)
- LOC110631129 (ubiquitin-conjugating enzyme E2-23 kDa)
- LOC110614382 (ubiquitin-conjugating enzyme E2-23 kDa)
- LOC110622384 (ubiquitin-conjugating enzyme E2 22)
- LOC110604535 (ubiquitin-conjugating enzyme E2-23 kDa)
- LOC110630745 (ubiquitin-conjugating enzyme E2 27)
- manes.06g095500
- LOC110609601 (probable ubiquitin-conjugating enzyme E2 16)
- LOC110608469 (ubiquitin-conjugating enzyme E2 2)
- LOC110613820 (ubiquitin-conjugating enzyme E2 34)

Protein homeostasis > ubiquitin-proteasome system > ubiquitin-fold protein conjugation > ubiquitin conjugation (ubiquitylation) > ubiquitin-ligase E3 activities (325):
LOC110599599, LOC110599869, LOC110599938, LOC110599956, LOC110600263, LOC110600266, LOC110600416, LOC110600486, LOC110600487, LOC110600488, LOC110600648, LOC110600740, LOC110600747, LOC110600821, LOC110600917, LOC110600944, LOC110600983, LOC110601080, LOC110601184, LOC110601384, LOC110601433, LOC110601482, LOC110601580, LOC110601634, LOC110601643,
LOC110601814, LOC110601887, LOC110601912, LOC110601943, LOC110601944, LOC110602135, LOC110602144, LOC110602254, LOC110602428, LOC110602439, LOC110602576, LOC110602664, LOC110602947, LOC110603436, LOC110603534, LOC110603577, LOC110603730, LOC110603760, LOC110603773, LOC110603830, LOC110603930, LOC110604093, LOC110604458, LOC110604480, LOC110604674,
LOC110604987, LOC110605015, LOC110605165, LOC110605230, LOC110605396, LOC110605455, LOC110605490, LOC110605491, LOC110605512, LOC110605636, LOC110605714, LOC110605749, LOC110605858, LOC110605937, LOC110606002, LOC110606021, LOC110606042, LOC110606384, LOC110606386, LOC110606647, LOC110606670, LOC110606682, LOC110606897, LOC110606965, LOC110606988,
LOC110606991, LOC110607168, LOC110607210, LOC110607605, LOC110608443, LOC110608523, LOC110608566, LOC110608615, LOC110608717, LOC110609037, LOC110609115, LOC110609338, LOC110609547, LOC110609586, LOC110609750, LOC110609826, LOC110609988, LOC110610270, LOC110610316, LOC110610340, LOC110610459, LOC110610529, LOC110610580, LOC110610849, LOC110610852,
LOC110610857, LOC110611014, LOC110611136, LOC110611250, LOC110611268, LOC110611285, LOC110611286, LOC110611498, LOC110611724, LOC110612022, LOC110612090, LOC110612218, LOC110612299, LOC110612781, LOC110612810, LOC110613042, LOC110613134, LOC110613142, LOC110613156, LOC110613164, LOC110613207, LOC110613371, LOC110613526, LOC110613688, LOC110613732,
LOC110613768, LOC110613805, LOC110613866, LOC110613939, LOC110613961, LOC110613970, LOC110614051, LOC110614070, LOC110614123, LOC110614203, LOC110614298, LOC110614318, LOC110614553, LOC110614560, LOC110614617, LOC110614645, LOC110614662, LOC110614818, LOC110614883, LOC110614901, LOC110615062, LOC110615197, LOC110615222, LOC110615229, LOC110615278,
LOC110615300, LOC110615443, LOC110615526, LOC110615706, LOC110615720, LOC110615746, LOC110615771, LOC110616006, LOC110616022, LOC110616076, LOC110616162, LOC110616579, LOC110616597, LOC110616609, LOC110616744, LOC110616801, LOC110617122, LOC110617203, LOC110617214, LOC110617243, LOC110617345, LOC110617427, LOC110617439, LOC110617546, LOC110617643,
LOC110617751, LOC110617999, LOC110618194, LOC110618268, LOC110618298, LOC110618494, LOC110618508, LOC110619239, LOC110619495, LOC110619513, LOC110619982, LOC110619987, LOC110620010, LOC110620056, LOC110620197, LOC110620202, LOC110620220, LOC110620261, LOC110620321, LOC110620418, LOC110620431, LOC110620434, LOC110620448, LOC110620500, LOC110620557,
LOC110620613, LOC110620724, LOC110620735, LOC110620885, LOC110621030, LOC110621108, LOC110621206, LOC110621245, LOC110621322, LOC110621349, LOC110621644, LOC110621660, LOC110621773, LOC110622109, LOC110622238, LOC110622306, LOC110622312, LOC110622386, LOC110622448, LOC110622552, LOC110622882, LOC110623040, LOC110623044, LOC110623050, LOC110623064,
LOC110623162, LOC110623412, LOC110623495, LOC110623657, LOC110623748, LOC110623784, LOC110624438, LOC110624508, LOC110624543, LOC110624566, LOC110624704, LOC110624734, LOC110624766, LOC110625042, LOC110625332, LOC110625597, LOC110625642, LOC110625643, LOC110625928, LOC110626168, LOC110626270, LOC110626404, LOC110626471, LOC110626477, LOC110626524,
LOC110626687, LOC110626745, LOC110626805, LOC110626847, LOC110626874, LOC110626895, LOC110626919, LOC110627021, LOC110627293, LOC110627348, LOC110627610, LOC110627707, LOC110627848, LOC110627857, LOC110627892, LOC110628141, LOC110628212, LOC110628350, LOC110628361, LOC110628570, LOC110628600, LOC110628843, LOC110629114, LOC110629416, LOC110629439,
LOC110629444, LOC110629590, LOC110629788, LOC110629842, LOC110629881, LOC110629905, LOC110629918, LOC110629957, LOC110629983, LOC110630125, LOC110630173, LOC110630231, LOC110630232, LOC110630291, LOC110630324, LOC110630339, LOC110630465, LOC110630475, LOC110630476, LOC110630824, LOC110630892, LOC110630960, LOC110631043, LOC110631136, LOC110631165,
LOC110631238, LOC110631256, LOC110631257, LOC110631269, LOC122721364, LOC122723734, LOC122724403, LOC122724871, manes.01g160500, manes.02g176300, manes.03g064600, manes.03g107500, manes.03g163700, manes.04g013300, manes.04g052600, manes.09g062400, manes.09g069000, manes.12g092400, manes.12g102300, manes.12g105400, manes.14g058200, manes.16g072900, manes.17g084000, manes.18g048200, manes.s018900

Protein homeostasis > ubiquitin-proteasome system > ubiquitin-fold protein conjugation > ubiquitin conjugation (ubiquitylation) > polyubiquitination (16):
- LOC110599869 (E3 ubiquitin-protein ligase RGLG2)
- LOC110600758 (ubiquitin-conjugating enzyme E2 variant 1A)
- LOC110602576 (E3 ubiquitin-protein ligase RGLG2)
- LOC110603930 (E3 ubiquitin-protein ligase RGLG4)
- LOC110604480 (E3 ubiquitin-protein ligase RGLG2)
- LOC110605291 (ubiquitin-conjugating enzyme E2 variant 1A)
- LOC110613239 (ubiquitin-conjugating enzyme E2 13)
- LOC110619583 (ubiquitin-conjugating enzyme E2 14)
- LOC110620500 (E3 ubiquitin-protein ligase RGLG2)
- LOC110621675 (ubiquitin-conjugating enzyme E2 variant 1D)
- LOC110623030 (ubiquitin-conjugating enzyme E2 variant 1D)
- LOC110623940 (ubiquitin-conjugating enzyme E2 14)
- LOC110626909 (ubiquitin-conjugating enzyme E2 7)
- LOC110628361 (E3 ubiquitin-protein ligase RGLG2)
- LOC110629788 (E3 ubiquitin-protein ligase RGLG2)
- LOC110630291 (E3 ubiquitin-protein ligase RGLG3)

Protein homeostasis > ubiquitin-proteasome system > ubiquitin-fold protein conjugation > ubiquitin conjugation (ubiquitylation) > regulatory protein (DA1) of ubiquitin receptor activity (5):
LOC110607102, LOC110614965, LOC110624138, LOC110628066, manes.07g121900
